Tryptophan metabolism in Blautia wexlerae ERR1022425
Subsystem of AGORA2 Blautia wexlerae ERR1022425, a genome-scale metabolic model of Blautia wexlerae ERR1022425, version 2.01. It holds 8 reactions and 7 genes.

1. anthranilate synthase (ANS), EC 4.1.3.27
   chorismate + L-glutamine → anthranilate + L-glutamate + H+ + Pyruvate  (cytosol)
   Genes: ERR1022425.contigs.RAST.CDS.1965 and ERR1022425.contigs.RAST.CDS.1964

2. anthranilate phosphoribosyltransferase (ANPRT), EC 2.4.2.18
   anthranilate + 5-Phospho-alpha-D-ribose 1-diphosphate → Diphosphate + N-(5-Phospho-D-ribosyl)anthranilate  (cytosol)
   Genes: ERR1022425.contigs.RAST.CDS.1963

3. phosphoribosylanthranilate isomerase (PRAI), EC 5.3.1.24
   N-(5-Phospho-D-ribosyl)anthranilate ⇌ 1-(2-Carboxyphenylamino)-1-deoxy-D-ribulose 5-phosphate  (cytosol)
   Genes: ERR1022425.contigs.RAST.CDS.1961

4. indole-3-glycerol-phosphate synthase (IGPS), EC 4.1.1.48
   1-(2-Carboxyphenylamino)-1-deoxy-D-ribulose 5-phosphate + H+ → C-(3-Indolyl)-glycerol 3-phosphate + CO2 + H2O  (cytosol)
   Genes: ERR1022425.contigs.RAST.CDS.1962

5. tryptophan synthase (indoleglycerol phosphate) (TRPS1), EC 4.2.1.20
   C-(3-Indolyl)-glycerol 3-phosphate + L-serine → Glyceraldehyde 3-phosphate + H2O + L-tryptophan  (cytosol)
   Genes: ERR1022425.contigs.RAST.CDS.1959 and ERR1022425.contigs.RAST.CDS.1960

6. (1S,2R)-1-C-(indol-3-yl)glycerol 3-phosphate (TRPS3r), EC 4.2.1.20
   C-(3-Indolyl)-glycerol 3-phosphate ⇌ Glyceraldehyde 3-phosphate + Indole  (cytosol)
   Genes: ERR1022425.contigs.RAST.CDS.1960 and ERR1022425.contigs.RAST.CDS.1959

7. tryptophan synthase (indole) (TRPS2), EC 4.2.1.122, 4.2.1.20
   Indole + L-serine → H2O + L-tryptophan  (cytosol)
   Genes: ERR1022425.contigs.RAST.CDS.1959 and ERR1022425.contigs.RAST.CDS.1960

8. anthranilate synthase 2 (ANS2), EC 4.1.3.27
   chorismate + Ammonium → anthranilate + H2O + H+ + Pyruvate  (cytosol)
   Genes: ERR1022425.contigs.RAST.CDS.1965 and ERR1022425.contigs.RAST.CDS.1964

Genes: ERR1022425.contigs.RAST.CDS.1963, ERR1022425.contigs.RAST.CDS.1965, ERR1022425.contigs.RAST.CDS.1964, ERR1022425.contigs.RAST.CDS.1962, ERR1022425.contigs.RAST.CDS.1961, ERR1022425.contigs.RAST.CDS.1959, ERR1022425.contigs.RAST.CDS.1960